Pentose and glucuronate interconversions - Nordella sp. HKS 07
KEGG pathway noh00040
Organism: Nordella sp. HKS 07 (Prokaryotes > Bacteria > Alphaproteobacteria > Nordella)
Projected from a reference pathway through KEGG orthologs, so not all of it need apply to this organism.
Class: Metabolism > Carbohydrate metabolism

Reactions:
  UDP-glucose <=> UDP-glucuronate. UDP-glucose + H2O + 2 NAD+ <=> UDP-glucuronate + 2 NADH + 2 H+ (R00286, EC 1.1.1.22). Catalysed by UDPglucose 6-dehydrogenase: G5V57_20680.
  D-Xylulose <=> D-Xylulose 5-phosphate. ATP + D-Xylulose <=> ADP + D-Xylulose 5-phosphate (R01639, EC 2.7.1.17). Catalysed by xylulokinase: G5V57_01490, xylB (G5V57_11750), G5V57_12720, G5V57_15280, G5V57_20315, xylB (G5V57_20345).
  D-Glucose 1-phosphate => UDP-glucose. UTP + D-Glucose 1-phosphate <=> Diphosphate + UDP-glucose (R00289, EC 2.7.7.9). Catalysed by UTP--glucose-1-phosphate uridylyltransferase: galU (G5V57_03945).
  D-Mannonate <=> 2-Dehydro-3-deoxy-D-gluconate. D-Mannonate <=> 2-Dehydro-3-deoxy-D-gluconate + H2O (R05606, EC 4.2.1.8). Catalysed by mannonate dehydratase: G5V57_17375.
  D-Altronate => 2-Dehydro-3-deoxy-D-gluconate. D-Altronate <=> 2-Dehydro-3-deoxy-D-gluconate + H2O (R01540, EC 4.2.1.7). Catalysed by altronate dehydratase large subunit: G5V57_25525.
  L-Xylulose <=> L-Lyxose (R01906, EC 5.3.1.-). Catalysed by L-rhamnose isomerase / sugar isomerase: rhaI (G5V57_08065).
  D-Xylose => D-Xylonolactone. D-Xylose + NAD+ <=> D-Xylonolactone + NADH + H+ (R01429, EC 1.1.1.175). Catalysed by D-xylose 1-dehydrogenase: G5V57_11685, G5V57_19935.
  D-Xylonate <=> 2-Dehydro-3-deoxy-D-xylonate. D-Xylonate <=> 2-Dehydro-3-deoxy-D-xylonate + H2O (R02429, EC 4.2.1.82). Catalysed by xylonate dehydratase: G5V57_11695.
  2,5-Dioxopentanoate => 2-Oxoglutarate. 2,5-Dioxopentanoate + NAD+ + H2O <=> 2-Oxoglutarate + NADH + H+ (R11768, EC 1.2.1.-). Catalysed by alpha-ketoglutaric semialdehyde dehydrogenase: G5V57_11795.
  D-Xylose <=> D-Xylulose (R01432, EC 5.3.1.5). Catalysed by xylose isomerase: G5V57_06850, xylA (G5V57_11755).
  2-Dehydro-3-deoxy-D-gluconate <=> (4S)-4,6-Dihydroxy-2,5-dioxohexanoate. 2-Dehydro-3-deoxy-D-gluconate + NAD+ <=> (4S)-4,6-Dihydroxy-2,5-dioxohexanoate + NADH + H+ (R01542, EC 1.1.1.127). Catalysed by 2-dehydro-3-deoxy-D-gluconate 5-dehydrogenase: kduD (G5V57_08750).
  D-Ribulose 5-phosphate <=> D-Xylulose 5-phosphate (R01529, EC 5.1.3.1). Catalysed by ribulose-phosphate 3-epimerase: G5V57_15365.
  D-Ribulose <=> D-Ribulose 5-phosphate. ATP + D-Ribulose <=> ADP + D-Ribulose 5-phosphate (R01526, EC 2.7.1.47). Catalysed by D-ribulokinase: G5V57_09340.
  D-Ribulose 1-phosphate <=> Glycerone phosphate + Glycolaldehyde (R12696, EC 4.1.2.17). Catalysed by L-fuculose-phosphate aldolase: G5V57_09420, G5V57_15285.
